Organism: Flavihumibacter rivuli IMCC34838, genome GCF_018595685.2 (Bacteroidota); 8 of 9 orthologous groups of one pathway present.

- NadB, Aspartate oxidase (COG0029; EC 1.4.3.16): KJS94_RS16180 (WP_214448397.1, 533 aa)
  L-aspartate + O2 = iminosuccinate + H2O2
- NadA, Quinolinate synthase (COG0379; EC 2.5.1.72): KJS94_RS13335 (WP_214447979.1, 338 aa)
  iminosuccinate + dihydroxyacetone phosphate = quinolinate + phosphate + 2 H2O + H(+)
- NadC, Nicotinate-nucleotide pyrophosphorylase (COG0157; EC 2.4.2.19): KJS94_RS16880 (WP_214449271.1, 285 aa)
  nicotinate beta-D-ribonucleotide + CO2 + diphosphate = quinolinate + 5-phospho-alpha-D-ribose 1-diphosphate + 2 H(+)
- PncB, Nicotinate phosphoribosyltransferase (COG1488; EC 6.3.4.21): KJS94_RS04105 (WP_214446050.1, 469 aa)
  5-phospho-alpha-D-ribose 1-diphosphate + nicotinate + ATP + H2O = nicotinate beta-D-ribonucleotide + ADP + phosphate + diphosphate
- NadD, Nicotinate mononucleotide adenylyltransferase (COG1057; EC 2.7.7.18): KJS94_RS13360 (WP_214447982.1, 189 aa)
  nicotinate beta-D-ribonucleotide + ATP + H(+) = deamido-NAD(+) + diphosphate
- NadE, NAD+ synthase (COG0171; EC 6.3.1.5): KJS94_RS10245 (WP_214447326.1, 569 aa)
  deamido-NAD(+) + NH4(+) + ATP = AMP + diphosphate + NAD(+) + H(+)
- PncC, Nicotinamide mononucleotide deamidase (COG1546; EC 3.5.1.42): KJS94_RS07250 (WP_214449410.1, 426 aa)
  beta-nicotinamide D-ribonucleotide + H2O = nicotinate beta-D-ribonucleotide + NH4(+)
- NadR3, Ribosylnicotinamide kinase (COG3172; EC 2.7.1.22): KJS94_RS13230 (WP_214447959.1, 181 aa)
  beta-nicotinamide D-riboside + ATP = beta-nicotinamide D-ribonucleotide + ADP + H(+)
Not found in this genome: NadR (COG1056)

Pathway or system: NAD biosynthesis.
